Protein modification > glycosylation > N-linked glycosylation > oligosaccharyl transferase (OST) complex > component STT3
Ceratophyllum demersum, MapMan bin assignment (PLAZA 5.0)

Identifier: 18.1.1.5.7
Parent bin: Protein modification > glycosylation > N-linked glycosylation > oligosaccharyl transferase (OST) complex

Genes assigned to this bin (3):
- CDE08G0522
- CDE02G4470
- CDE07G1663
